Organism: Rattus norvegicus
Source: TargetScanHuman 8.0
Method: default predictions from seed matches in 3' UTRs; a lower score predicts stronger repression; sites lie in this species' sequence aligned to the human 3' UTR, and genes are matched by the human symbol

Cumulative weighted context++ score -0.4 or lower (87):
- Acvr1b (activin A receptor type 1B)
- Add2 (adducin 2)
- Apba1 (amyloid beta precursor protein binding family A member 1)
- Appl2 (adaptor protein, phosphotyrosine interacting with PH domain and leucine zipper 2)
- Avl9 (AVL9 cell migration associated)
- B3GNT1
- Bbc3 (Bcl-2 binding component 3)
- Bcl2l11 (Bcl2-like 11)
- Bcl2l2 (Bcl2-like 2)
- Bet1l (Bet1 golgi vesicular membrane trafficking protein-like)
- Bhlhe22 (basic helix-loop-helix family, member e22)
- C8orf46
- C8orf58
- Calcr (calcitonin receptor)
- Ccdc74a (coiled-coil domain containing 74A)
- Cct3 (chaperonin containing TCP1 subunit 3)
- Cdkn1b (cyclin-dependent kinase inhibitor 1B)
- Cdx2 (caudal type homeo box 2)
- Cers3 (ceramide synthase 3)
- Cited4 (Cbp/p300 interacting transactivator with ED-rich tail 4)
- Cyb561d1 (cytochrome b561 family, member D1)
- Dalrd3 (DALR anticodon binding domain containing 3)
- Dnajb12 (DnaJ heat shock protein family (Hsp40) member B12)
- Dnal4 (dynein, axonemal, light chain 4)
- Entpd6 (ectonucleoside triphosphate diphosphohydrolase 6)
- Fam78b (family with sequence similarity 78, member B)
- Fcgrt (Fc gamma receptor and transporter)
- Fst (follistatin)
- G6pd (glucose-6-phosphate dehydrogenase)
- Gal3st3 (galactose-3-O-sulfotransferase 3)
- Gba2 (glucosylceramidase beta 2)
- H2AFX
- Hnf1b (HNF1 homeobox B)
- Iffo2 (intermediate filament family orphan 2)
- Ism2 (isthmin 2)
- Kat7 (lysine acetyltransferase 7)
- Kbtbd4 (kelch repeat and BTB domain containing 4)
- Kctd21 (potassium channel tetramerization domain containing 21)
- Klf8 (KLF transcription factor 8)
- Lmbr1l (limb development membrane protein 1-like)
- Lsm10 (LSM10, U7 small nuclear RNA associated)
- Mapkapk2 (MAPK activated protein kinase 2)
- Mbd6 (methyl-CpG binding domain protein 6)
- Midn (midnolin)
- Mix23 (mitochondrial matrix import factor 23)
- Mrc2 (mannose receptor, C type 2)
- Mrpl34 (mitochondrial ribosomal protein L34)
- Mxi1 (MAX interactor 1, dimerization protein)
- Ndst1 (N-deacetylase and N-sulfotransferase 1)
- Nefm (neurofilament medium chain)
- Nfxl1 (nuclear transcription factor, X-box binding-like 1)
- Otud5 (OTU deubiquitinase 5)
- Pea15 (proliferation and apoptosis adaptor protein 15)
- Per2 (period circadian regulator 2)
- Plod2 (procollagen lysine, 2-oxoglutarate 5-dioxygenase 2)
- Plxna3 (plexin A3)
- Pskh1 (protein serine kinase H1)
- Rab3il1 (RAB3A interacting protein-like 1)
- Rap1a (RAP1A, member of RAS oncogene family)
- Rap1b (RAP1B, member of RAS oncogene family)
- Reep1 (receptor accessory protein 1)
- Rhbdl1 (rhomboid like 1)
- Rnf138 (ring finger protein 138)
- Rnf2 (ring finger protein 2)
- Rnf24 (ring finger protein 24)
- S100a11 (S100 calcium binding protein A11)
- S1pr1 (sphingosine-1-phosphate receptor 1)
- Shmt2 (serine hydroxymethyltransferase 2)
- Siah3 (siah E3 ubiquitin protein ligase family member 3)
- Slc25a39 (solute carrier family 25, member 39)
- Slc25a44 (solute carrier family 25, member 44)
- Sost (sclerostin)
- Sptlc2 (serine palmitoyltransferase, long chain base subunit 2)
- Sstr1 (somatostatin receptor 1)
- Stc2 (stanniocalcin 2)
- Stx5 (syntaxin 5)
- Tmed8 (transmembrane p24 trafficking protein family member 8)
- Tmem115 (transmembrane protein 115)
- Tmem121b (transmembrane protein 121B)
- Tmem161b (transmembrane protein 161B)
- Top1 (DNA topoisomerase I)
- Trim55 (tripartite motif-containing 55)
- Trpc4ap (transient receptor potential cation channel, subfamily C, member 4 associated protein)
- Tspan14 (tetraspanin 14)
- Ubald2 (UBA-like domain containing 2)
- Wnt4 (Wnt family member 4)
- Zfp654 (zinc finger protein 654)

Score from -0.4 to -0.2 (170):
Abcb9, Abraxas2, AC002472.13, Acsl6, Add1, Adm, Agfg2, Amotl2, Anapc15, Angel1, Ankrd65, Ap1m2, Arel1, Arid5b, Ark2c, Atad2b, Atg4a, Atp2a2, Atxn7l3, B3gnt5, C10orf54, Carm1, Ccdc160, Ccdc180, Cd164l2,
Cd28, Cdv3, Chd5, Chmp7, Cirbp, Clmp, Cmtm4, Cnot6, Crebl2, Csk, Dagla, Dbnl, Dcp2, Dcun1d5, Dedd, Dennd4b, Diras1, DKFZP761J1410, Dlgap4, Dll1, DNAH10OS, Dnajc27, Dusp16, Dusp8, Dyrk2,
Ebf2, Eda, Ell, Erbb3, Ets1, Fbxl19, Foxn1, Fscn1, Gga1, Gjb4, Gpat3, Gpc4, Gprasp1, Heg1, Hic1, Hic2, Hspbap1, Igfn1, Iqgap1, Kcnk2, KIAA0226, KIAA1644, Kif21b, Klf6, Klhl1,
Klhl3, Kmt5c, Kpna3, Lamb3, Larp1, Limk2, Lmtk2, Lox, Lrfn2, Mafg, Manbal, Mapk14, Mapk7, Marchf3, Marcksl1, Matr3, Mdga1, Mia3, Mmp14, Mmp16, Mnt, Mroh8, Mtmr14, Naif1, Neurod1,
Nfatc2ip, Nherf1, Nipsnap1, Nr6a1, Nsd2, Palm, Pcdh10, Pdgfra, Pigg, Pigs, Pim2, Pkdcc, Pklr, Plk3, Pml, Podnl1, Pogz, Polr3d, Pomgnt1, Ppp1r12c, Ppp2r2d, Prox1, Prss8, Psca, Ptger4,
Ptpn9, Ptprd, Ptprf, Pura, Rabgap1l, Ranbp10, Rap2c, Rasa1, Rasl10b, Rbm27, Rmi2, Rnf11, Sbk1, Scarb1, Scrt2, Sema4a, Sema6b, Sesn1, Slc19a2, Slc26a10, Slc41a1, Slc7a6, Snn, Sntb1, Sp6,
Stradb, Tbc1d22b, Tcerg1, Tgfbi, Tmem178b, Tnfrsf19, Tsku, Ttc17, Ubtf, Ugcg, Vgll3, Vstm4, Wdr91, Wnk2, Wnt2b, Yod1, Zfp217, ZNF395, Zxda, Zxdb

Score weaker than -0.2, or not scored (266):
Zfp24, Nr1h2, Fam149b1, Naga, Taok1, Kat6a, Gabbr2, Sdad1, Bmf, Lamc1, Atp1b2, Chl1, Eya4, Tnfaip8, Adcy9, Pak4, Acacb, Hap1, Igf2bp1, Mlec, Tgif2, Srrd, Frem2, Eml6, Scml2,
Plekha8, Trpm6, Slc12a6, Cxcr5, Sh3pxd2a, Furin, Wdr55, Flad1, Pik3ip1, Nfib, Ncoa1, Wrnip1, Rab5c, Ddn, Git1, Wdfy2, Ern1, Col26a1, Btaf1, Acbd4, Spats2l, Sema6a, Med13, Smagp, Lyrm1,
Grik3, Vti1a, Nlk, Ppp1r16b, Ddi2, Zfp469, Ogt, CTD-2207O23.12, Brpf3, Dcaf11, Srl, Atl2, Rab5b, Adam12, Rc3h1, Bbs1, Tent5c, Sp1, Rapgef1, Ybx2, Wiz, Cntfr, Cep72, KIAA0355, Bcas3,
Rprd2, Kif2a, Axl, Prdm1, Kat6b, Mllt1, Bsn, Clcn3, Naprt, Sack1f, Dennd2c, Scn3a, Net1, Kcnb1, Rps14, Arid2, Lbr, KIAA2018, Fgfr3, Rad51d, Sys1, Szt2, Ttc9c, Fam107b, Npat,
Klhl15, Polr3h, Immt, Tll1, Agps, Srcin1, Per1, Tysnd1, Kcnc3, Srsf7, Agpat3, Caln1, Nova2, Vps53, Gigyf1, Cxadr, Tyro3, Szrd1, Specc1, Tmem216, Mmab, Bcl2l12, Tp53inp1, Lsm14b, Tln2,
Srgap2, Kpna4, Uck2, Rap2a, Zswim7, Pde3a, Dtna, Brd1, Atxn1l, Ebf3, Nup98, AL590483.1, Mb21d2, Ago3, Acan, Snx13, Erc2, Pcbp2, Sema7a, Nptx1, Fzd5, Csnk1g1, Purb, Mark4, Lhpp,
Mylk, Fam168a, Tbc1d30, Nav2, Luc7l1, Mboat1, Arfgef1, Dcbld2, Xpo4, Mbtps2, Zcchc14, Phc1, Prkca, Insig1, Mocs1, Arhgap44, Reep2, Cacna1e, Gmppb, Rbm3, Gfpt1, Cdc14a, Phb2, Gba1, Ror1,
Trim71, Prkrip1, Lhfpl2, Rsbn1l, Col23a1, Mrpl45, Bzw1, Zbtb44, Ildr2, Celf2, Znrf3, Evx1, Nfix, Nek4, Tnks, Zbtb20, Epha8, Rarg, Ankrd52, Rer1, C1orf168, Tecpr2, Hip1r, Limd2, Zmym3,
Strn, Dcaf17, Clcn5, Tmem50b, Fam20b, Tshz2, Adam19, Castor2, Tshz1, Zdhhc14, Gucy1a1, Zer1, Exoc5, Chic1, Snap91, Ap2b1, Gdap2, Magi1, Il1r1, Pgm3, Pcdh17, Xirp1, Stard3, Sem1, Tsc22d2,
Socs6, Kdm5a, Atf7ip, Arhgap19, Sema4g, Dlc1, Gk5, Wapl, Neurod2, Nfat5, Fermt1, Igfbp5, Reps2, Sema5a, Plag1, Klhl18, Ank3, Rab4b, Mms19, Adora2a, Rad54l2, Plekha6, Ctif, Scel, Cry2,
Kcnk12, Adgrg5, Eml4, Tmem9, Gad1, Rnd2, Rala, Tcf7, Edc3, Aak1, Gpank1, Atp6v0a2, Mex3a, Sfxn5, Samd4b, Matn3

microRNA family: miR-24-3p (seed GGCUCAG)
Members: rno-miR-24-3p UGGCUCAGUUCAGCAGGAACAG
